L-proline degradation into L-glutamate in Legionella longbeachae NSW150

Class: Amino-acid degradation. Proteins placed by automatic annotation (unreviewed entries).

Sub-pathway: L-glutamate from L-proline
Step 2 of 2: L-glutamate gamma-semialdehyde dehydrogenase (EC 1.2.1.88); proline dehydrogenase (EC 1.5.5.2). Genes: putA (LLO_1700, D3HT34)
  L-glutamate 5-semialdehyde + NAD(+) + H2O = L-glutamate + NADH + 2 H(+) [RHEA:30235]
  L-proline + a quinone = (S)-1-pyrroline-5-carboxylate + a quinol + H(+) [RHEA:23784]
